AGORA2 Alistipes indistinctus YIT 12060: Glycine, serine, alanine, and threonine metabolism
Organism: Alistipes indistinctus YIT 12060
16 reactions and 23 genes.

1. aspartate kinase, irreversible
   L-aspartate + ATP → 4-Phospho-L-aspartate + ADP  (cytosol)
   Genes: 742725.3.1047.peg or 742725.3.1829.peg or 742725.3.1927.peg or 742725.3.888.peg

2. aspartate-semialdehyde dehydrogenase, EC 1.2.1.11
   L-Aspartate 4-semialdehyde + Nicotinamide adenine dinucleotide phosphate + hydrogenphosphate ⇌ 4-Phospho-L-aspartate + proton + Nicotinamide adenine dinucleotide phosphate - reduced  (cytosol)
   Genes: 742725.3.818_2.peg

3. choline dehydrogenase, EC 1.1.1.-, 1.1.1.1
   Choline + Nicotinamide adenine dinucleotide → betaine aldehyde + proton + Nicotinamide adenine dinucleotide - reduced  (cytosol)
   Genes: g.27472.CDS.1544

4. Glycine Hydroxymethyltransferase, Reversible, EC 2.1.2.1
   L-serine + 5,6,7,8-Tetrahydrofolate ⇌ Glycine + Water + 5,10-Methylenetetrahydrofolate  (cytosol)
   Genes: 742725.3.1987.peg

5. glycine-cleavage complex, EC 1.4.4.2
   Glycine + proton + Lipoylprotein → S-Aminomethyldihydrolipoylprotein + Carbon dioxide  (cytosol)
   Genes: g.27472.CDS.68

6. glycine cleavage complex, EC 2.1.2.10
   S-Aminomethyldihydrolipoylprotein + 5,6,7,8-Tetrahydrofolate → Dihydrolipolprotein + 5,10-Methylenetetrahydrofolate + Ammonium  (cytosol)
   Genes: (g.27472.CDS.1918 and g.27472.CDS.968) or g.27472.CDS.585

7. glycine-cleavage complex, EC 1.8.1.4
   Dihydrolipolprotein + Nicotinamide adenine dinucleotide → proton + Lipoylprotein + Nicotinamide adenine dinucleotide - reduced  (cytosol)
   Genes: g.27472.CDS.1427 or (g.27472.CDS.968 and g.27472.CDS.68) or (g.27472.CDS.968 and unknown genes

8. glycine C-acetyltransferase, EC 2.3.1.29
   Acetyl-CoA + Glycine ⇌ L-2-amino-3-oxobutanoic acid + Coenzyme A  (cytosol)
   Genes: 742725.3.221_4.peg or 742725.3.2304_4.peg

9. Threonine Aldolase, EC 4.1.2.5
   L-threonine ⇌ Acetaldehyde + Glycine  (cytosol)
   Genes: 742725.3.977.peg

10. homoserine dehydrogenase (NADH), EC 1.1.1.3
   L-homoserine + Nicotinamide adenine dinucleotide ⇌ L-Aspartate 4-semialdehyde + proton + Nicotinamide adenine dinucleotide - reduced  (cytosol)
   Genes: 742725.3.1829_1.peg

11. homoserine dehydrogenase (NADPH), EC 1.1.1.3
   L-homoserine + Nicotinamide adenine dinucleotide phosphate ⇌ L-Aspartate 4-semialdehyde + proton + Nicotinamide adenine dinucleotide phosphate - reduced  (cytosol)
   Genes: 742725.3.1829.peg

12. homoserine kinase, EC 2.7.1.39
   ATP + L-homoserine → ADP + proton + O-phosphonato-L-homoserine(2-)  (cytosol)
   Genes: 742725.3.496_6.peg

13. Threonine Synthase, EC 4.2.3.1
   Water + O-phosphonato-L-homoserine(2-) → hydrogenphosphate + L-threonine  (cytosol)
   Genes: 742725.3.1547.peg or 742725.3.495.peg

14. L-threonine dehydrogenase, EC 1.1.1.103
   Nicotinamide adenine dinucleotide + L-threonine → L-2-amino-3-oxobutanoic acid + proton + Nicotinamide adenine dinucleotide - reduced  (cytosol)
   Genes: 742725.3.1496.peg

15. 3-Phospho-D-glycerateNAD+ 2-oxidoreductase, EC 1.1.1.95
   3-Phospho-D-glycerate + Nicotinamide adenine dinucleotide ⇌ 3-phosphonatooxypyruvate(3-) + proton + Nicotinamide adenine dinucleotide - reduced  (cytosol)
   Genes: 742725.3.2218.peg or 742725.3.790.peg

16. Phosphoserine Transaminase, EC 2.6.1.52
   3-phosphonatooxypyruvate(3-) + L-glutamate → 2-Oxoglutarate + O-Phospho-L-serine  (cytosol)
   Genes: 742725.3.2219_2.peg

Genes: 742725.3.818_2.peg, 742725.3.1047.peg, 742725.3.1829.peg, 742725.3.1927.peg, 742725.3.888.peg, g.27472.CDS.1544, g.27472.CDS.68, g.27472.CDS.1918, g.27472.CDS.968, g.27472.CDS.585, g.27472.CDS.1427, 742725.3.1987.peg, 742725.3.221_4.peg, 742725.3.2304_4.peg, 742725.3.1829_1.peg, 742725.3.496_6.peg, 742725.3.2218.peg, 742725.3.790.peg, 742725.3.2219_2.peg, 742725.3.977.peg, 742725.3.1496.peg, 742725.3.1547.peg, 742725.3.495.peg